# Bacterial secretion system - Chthonomonas calidirosea
KEGG pathway ccz03070
Organism: Chthonomonas calidirosea (Prokaryotes > Bacteria > Armatimonadota > Chthonomonas)
Projected from a reference pathway through KEGG orthologs, so not all of it need apply to this organism.
Class: Environmental Information Processing > Membrane transport

Gram-negative bacteria secrete a wide range of proteins whose functions include biogenesis of organelles, such as pilli and flagella, nutrient acquisition, virulence, and efflux of drugs and other toxins. Six distinct secretion systems have been shown to mediate protein export through the inner and outer membranes of Gram-negative bacteria. These pathways are highly conserved throughout the Gram-negative bacterial species. In Gram-positive bacteria, secreted proteins are commonly translocated across the single membrane by the Sec pathway or the two-arginine (Tat) pathway.

## Genes
* CCALI_00059: Outer membrane protein [K12340]
* CCALI_00098: Outer membrane protein [K12340]
* CCALI_01128: Outer membrane protein [K12340]
* CCALI_01459: Outer membrane protein [K12340]
* CCALI_00199: Type II secretory pathway, component PulD [K02453]
* CCALI_00190: type II secretion system protein F (GspF) [K02455]
* CCALI_00191: general secretion pathway protein G [K02456]
* CCALI_00193: prepilin-type N-terminal cleavage/methylation domain [K02458]
* CCALI_00067: Type II secretory pathway, ATPase PulE/Tfp pilus assembly pathway, ATPase PilB [K02454; EC 7.4.2.8]
* CCALI_00189: type II secretion system protein E (GspE) [K02454; EC 7.4.2.8]
* CCALI_02605: protein translocase subunit secF/protein translocase subunit secD [K12257]
* CCALI_00929: protein translocase, SecG subunit [K03075]
* CCALI_02883: protein translocase subunit secY/sec61 alpha [K03076]
* CCALI_00877: membrane protein insertase, YidC/Oxa1 family,C-terminal domain [K03217]
* CCALI_00352: protein translocase subunit secA [K03070; EC 7.4.2.8]
* CCALI_00409: signal recognition particle-docking protein FtsY [K03110]
* CCALI_02672: signal recognition particle subunit FFH/SRP54 (srp54) [K03106; EC 3.6.5.4]
* CCALI_00928: twin arginine-targeting protein translocase,TatA/E family [K03116]
* CCALI_02805: Sec-independent protein secretion pathway component TatC [K03118]
